Non-homologous end-joining - Onthophagus taurus (bull-headed dung beetle)
KEGG pathway otu03450
Organism: Onthophagus taurus (bull-headed dung beetle) (Eukaryotes > Animals > Insects > Coleoptera)
Projected from a reference pathway through KEGG orthologs, so not all of it need apply to this organism.
Class: Genetic Information Processing > Replication and repair

[Genes]
111422857: X-ray repair cross-complementing protein 6-like [K10884]
111416200: uncharacterized protein [K10885]
Snm1 (111420823): protein artemis [K10887; EC 3.1.-.-]
111424255: DNA-dependent protein kinase catalytic subunit-like [K06642; EC 2.7.11.1]
DNAlig4 (111413269): DNA ligase 4 [K10777; EC 6.5.1.1]
111428520: non-homologous end-joining factor 1-like [K10980]
rad50 (111423395): DNA repair protein RAD50-like [K10866; EC 3.6.-.-]
mre11 (111425766): double-strand break repair protein MRE11 isoform X1 [K10865]
Fen1 (111424476): flap endonuclease 1 [K04799; EC 3.1.-.-]
111418323: DNA repair protein XRCC4-like
